# Cell division > mitochondrion/peroxisome binary fission > mitochondrion fission

Organism: Solanum tuberosum
Source: MapMan bin assignment (Mercator4 v7, UniTato)

Cell division > mitochondrion/peroxisome binary fission > mitochondrion fission > mitochondrial fission factor *(NETWORK/ELM1) (2):
Soltu.DM.09G002670, Soltu.DM.11G022070

Cell division > mitochondrion/peroxisome binary fission > mitochondrion fission > regulatory protein *(FRIENDLY) (1):
- Soltu.DM.01G027960

Identifier: 12.6.5
Parent bin: Cell division > mitochondrion/peroxisome binary fission
Child terms with annotated genes: Cell division > mitochondrion/peroxisome binary fission > mitochondrion fission > mitochondrial fission factor *(NETWORK/ELM1) (2); Cell division > mitochondrion/peroxisome binary fission > mitochondrion fission > regulatory protein *(FRIENDLY) (1)
